Cell cycle organisation > germline development > gamete fusion > gamete interaction factor (EC1)
Eragrostis curvula, MapMan bin assignment (PLAZA 5.0)

Identifier: 13.7.2.4
Parent bin: Cell cycle organisation > germline development > gamete fusion

Genes assigned to this bin (1):
- EJB05_40412
